Organism: Amazona collaria. Proteins placed by automatic annotation (unreviewed entries).

Sub-pathway: selenocysteinyl-tRNA(Sec) from L-seryl-tRNA(Sec) (archaeal/eukaryal route)
Step 2 of 2: O-phospho-L-seryl-tRNA(Sec):L-selenocysteinyl-tRNA synthase (EC 2.9.1.2). Genes: ENSACOG00000005705.1 (A0A8B9FI76)
  O-phospho-L-seryl-tRNA(Sec) + selenophosphate + H2O = L-selenocysteinyl-tRNA(Sec) + 2 phosphate [RHEA:25041]

Pathway: selenocysteinyl-tRNA(Sec) biosynthesis (aminoacyl-trna biosynthesis) in Amazona collaria.
